EMBL GEMs Bradyrhizobium erythrophlei GAS478: Transport, Outer Membrane Porin
Organism: Bradyrhizobium erythrophlei GAS478
80 reactions and 2 genes.
The model file names no subsystems; reactions are grouped by the subsystem or pathway that their identifiers have in BiGG, VMH, KEGG or MetaCyc, so a group may be only a fragment of its pathway.

1. 3 hydroxyphenylacetic acid transport via diffusion extracellular to periplasm
   3 Hydroxyphenylacetic acid [extracellular space] <=> 3 Hydroxyphenylacetic acid [periplasm]
   Genes: WP_074281491.1

2. Acetate transport via diffusion (extracellular to periplasm)
   Acetate [extracellular space] <=> Acetate [periplasm]
   Genes: WP_074271495.1

3. Alpha-ketoglutarate transport via diffusion (extracellular to periplasm)
   2-Oxoglutarate [extracellular space] <=> 2-Oxoglutarate [periplasm]

4. L-arginine transport via diffusion (extracellular to periplasm)
   L-Arginine [extracellular space] <=> L-Arginine [periplasm]

5. Arsenite transport via diffusion (extracellular to periplasm)
   Arsenite [extracellular space] <=> Arsenite [periplasm]

6. L-aspartate transport via diffusion (extracellular to periplasm)
   L-Aspartate [extracellular space] <=> L-Aspartate [periplasm]

7. Butanesulfonate transport via diffusion (extracellular to periplasm)
   Butanesulfonate [extracellular space] <=> Butanesulfonate [periplasm]
   Genes: WP_074271495.1

8. Butyrate transport via diffusion (extracellular to periplasm)
   Butyrate (n-C4:0) [extracellular space] <=> Butyrate (n-C4:0) [periplasm]
   Genes: WP_074271495.1

9. Calcium (Ca+2) transport via diffusion (extracellular to periplasm), EC 3.6.3.8
   Calcium [extracellular space] <=> Calcium [periplasm]
   Genes: WP_074271495.1

10. Cadmium (Cd+2) transport via diffusion (extracellular to periplasm)
   Cadmium [extracellular space] <=> Cadmium [periplasm]
   Genes: WP_074271495.1

11. Chloride (Cl-1) transport via diffusion (extracellular to periplasm)
   Chloride [extracellular space] <=> Chloride [periplasm]
   Genes: WP_074271495.1

12. CO2 transport via diffusion (extracellular to periplasm)
   CO2 [extracellular space] <=> CO2 [periplasm]
   Genes: WP_074271495.1

13. Cobalt (Co+2) transport via diffusion (extracellular to periplasm)
   Co2+ [extracellular space] <=> Co2+ [periplasm]
   Genes: WP_074271495.1

14. Copper (Cu+2) transport via diffusion (extracellular to periplasm)
   Cu2+ [extracellular space] <=> Cu2+ [periplasm]
   Genes: WP_074271495.1

15. Copper (Cu+1) transport via diffusion (extracellular to periplasm)
   Cu+ [extracellular space] <=> Cu+ [periplasm]
   Genes: WP_074271495.1

16. D-arabinose transport via diffusion (extracellular to periplasm)
   D Arabinose [extracellular space] <=> D Arabinose [periplasm]
   Genes: WP_074281491.1

17. Decanoate transport via diffusion (extracellular to periplasm)
   Decanoate (n-C10:0) [extracellular space] <=> Decanoate (n-C10:0) [periplasm]

18. D-lactate transport via diffusion (extracellular to periplasm)
   D-Lactate [extracellular space] <=> D-Lactate [periplasm]

19. Ethanesulfonate transport via diffusion (extracellular to periplasm)
   Ethanesulfonate [extracellular space] <=> Ethanesulfonate [periplasm]
   Genes: WP_074271495.1

20. Ethanol transport via diffusion (extracellular to periplasm)
   Ethanol [extracellular space] <=> Ethanol [periplasm]
   Genes: WP_074271495.1

21. Iron (II) transport via diffusion (extracellular to periplasm)
   Fe2+ [extracellular space] <=> Fe2+ [periplasm]
   Genes: WP_074271495.1

22. Iron (III) transport via diffusion (extracellular to periplasm)
   Fe3+ [extracellular space] <=> Fe3+ [periplasm]
   Genes: WP_074271495.1

23. Formate transport via diffusion (extracellular to periplasm)
   Formate [extracellular space] <=> Formate [periplasm]
   Genes: WP_074271495.1

24. Glycero-3-phosphocholine transport via diffusion (extracellular to periplasm)
   Sn-Glycero-3-phosphocholine [extracellular space] <=> Sn-Glycero-3-phosphocholine [periplasm]

25. Glycero-3-phospho-1-inositol transport via diffusion (extracellular to periplasm)
   Sn-Glycero-3-phospho-1-inositol [extracellular space] <=> Sn-Glycero-3-phospho-1-inositol [periplasm]

26. Glycerophosphserine transport via diffusion (extracellular to periplasm)
   Glycerophosphoserine [extracellular space] <=> Glycerophosphoserine [periplasm]

27. D-galactarte transport via diffusion (extracellular to periplasm)
   D-Galactarate [extracellular space] <=> D-Galactarate [periplasm]

28. Glucose transport via diffusion (extracellular to periplasm)
   D-Glucose [extracellular space] <=> D-Glucose [periplasm]

29. D-glucuronat transport via diffusion (extracellular to periplasm)
   D-Glucuronate [extracellular space] <=> D-Glucuronate [periplasm]
   Genes: WP_074271495.1

30. Glycine betaine transport via diffusion (extracellular to periplasm)
   Glycine betaine [extracellular space] <=> Glycine betaine [periplasm]

31. Glycerol-2-phosphate transport via diffusion (extracellular to periplasm)
   Glycerol 2-phosphate [extracellular space] <=> Glycerol 2-phosphate [periplasm]

32. Glycerol transport via diffusion (extracellular to periplasm)
   Glycerol [extracellular space] <=> Glycerol [periplasm]
   Genes: WP_074271495.1

33. Glycine transport via diffusion (extracellular to periplasm)
   Glycine [extracellular space] <=> Glycine [periplasm]

34. Glutathione transport via diffusion (extracellular to periplasm)
   Reduced glutathione [extracellular space] <=> Reduced glutathione [periplasm]

35. H2O transport via diffusion (extracellular to periplasm)
   H2O [extracellular space] <=> H2O [periplasm]
   Genes: WP_074271495.1 (can also be spontaneous)

36. Hydrogen transport via diffusion (extracellular to periplasm)
   H2 [extracellular space] <=> H2 [periplasm]
   Genes: WP_074271495.1

37. 3-hydroxycinnamic acid transport via diffusion (extracellular to periplasm)
   3-hydroxycinnamic acid [extracellular space] <=> 3-hydroxycinnamic acid [periplasm]

38. L-histidine transport via diffusion (extracellular to periplasm)
   L-Histidine [extracellular space] <=> L-Histidine [periplasm]

39. Proton transport via diffusion (extracellular to periplasm)
   H+ [extracellular space] <=> H+ [periplasm]
   Genes: WP_074271495.1

40. Hypoxanthine transport via diffusion (extracellular to periplasm)
   Hypoxanthine [extracellular space] <=> Hypoxanthine [periplasm]
   Genes: WP_074271495.1

41. Citrate transport via diffusion extracellular to periplasm
   Isocitrate [extracellular space] <=> Isocitrate [periplasm]

42. L-isoleucine transport via diffusion (extracellular to periplasm)
   L-Isoleucine [extracellular space] <=> L-Isoleucine [periplasm]
   Genes: WP_074271495.1

43. Isethionate transport via diffusion (extracellular to periplasm)
   Isethionic acid [extracellular space] <=> Isethionic acid [periplasm]
   Genes: WP_074271495.1

44. Potassium transport via diffusion (extracellular to periplasm)
   Potassium [extracellular space] <=> Potassium [periplasm]
   Genes: WP_074271495.1

45. L-leucine transport via diffusion (extracellular to periplasm)
   L-Leucine [extracellular space] <=> L-Leucine [periplasm]
   Genes: WP_074271495.1

46. L-lactate transport via diffusion (extracellular to periplasm)
   L-Lactate [extracellular space] <=> L-Lactate [periplasm]

47. L-lysine transport via diffusion (extracellular to periplasm)
   L-Lysine [extracellular space] <=> L-Lysine [periplasm]
   Genes: WP_074271495.1

48. D-Malate transport via diffusion (extracellular to periplasm)
   D-Malate [extracellular space] <=> D-Malate [periplasm]

49. Malate transport via diffusion (extracellular to periplasm)
   L-Malate [extracellular space] <=> L-Malate [periplasm]

50. Methanol transport via diffusion (extracellular to periplasm)
   Methanol [extracellular space] <=> Methanol [periplasm]
   Genes: WP_074271495.1

51. L-methionine transport via diffusion (extracellular to periplasm)
   L-Methionine [extracellular space] <=> L-Methionine [periplasm]

52. Magnesium (Mg+2) transport via diffusion (extracellular to periplasm)
   Magnesium [extracellular space] <=> Magnesium [periplasm]
   Genes: WP_074271495.1

53. Manganese (Mn+2) transport via diffusion (extracellular to periplasm)
   Mn2+ [extracellular space] <=> Mn2+ [periplasm]
   Genes: WP_074271495.1

54. Molybdate transport via diffusion (extracellular to periplasm)
   Molybdate [extracellular space] <=> Molybdate [periplasm]
   Genes: WP_074271495.1

55. Methanesulfonate transport via diffusion (extracellular to periplasm)
   Methanesulfonate [extracellular space] <=> Methanesulfonate [periplasm]
   Genes: WP_074271495.1

56. Sodium transport via diffusion (extracellular to periplasm)
   Sodium [extracellular space] <=> Sodium [periplasm]
   Genes: WP_074271495.1

57. Ammonia transport via diffusion (extracellular to periplasm)
   Ammonium [extracellular space] <=> Ammonium [periplasm]
   Genes: WP_074271495.1 (can also be spontaneous)

58. Nickel transport via diffusion (extracellular to periplasm)
   Nickel [extracellular space] <=> Nickel [periplasm]
   Genes: WP_074271495.1

59. Nitrite transport via diffusion (extracellular to periplasm)
   Nitrite [extracellular space] <=> Nitrite [periplasm]
   Genes: WP_074271495.1

60. Nitrate transport via diffusion (extracellular to periplasm)
   Nitrate [extracellular space] <=> Nitrate [periplasm]
   Genes: WP_074271495.1

61. Oxaloacetate transport via diffusion extracellular to periplasm, EC 5.3.2.2
   Oxaloacetate [extracellular space] <=> Oxaloacetate [periplasm]

62. Octanoate transport via diffusion (extracellular to periplasm)
   Octanoate (n-C8:0) [extracellular space] <=> Octanoate (n-C8:0) [periplasm]

63. Orotate transport via diffusion (extracellular to periplasm)
   Orotate [extracellular space] <=> Orotate [periplasm]

64. Phosphate transport via diffusion (extracellular to periplasm)
   Phosphate [extracellular space] <=> Phosphate [periplasm]
   Genes: WP_074271495.1

65. Propionate transport via diffusion
   Propionate (n-C3:0) [extracellular space] <=> Propionate (n-C3:0) [periplasm]
   Genes: WP_074271495.1

66. 3-phenylpropionate transport via diffusion (extracellular to periplasm)
   Phenylpropanoate [extracellular space] <=> Phenylpropanoate [periplasm]

67. L-Prolinylglycine transport via diffusion (extracellular to periplasm)
   L-Prolinylglycine [extracellular space] <=> L-Prolinylglycine [periplasm]

68. Putrescine transport via diffusion (extracellular to periplasm)
   Putrescine [extracellular space] <=> Putrescine [periplasm]

69. Pyruvate transport via diffusion (extracellular to periplasm)
   Pyruvate [extracellular space] <=> Pyruvate [periplasm]
   Genes: WP_074271495.1

70. Ribose transport via diffusion (extracellular to periplasm)
   D-Ribose [extracellular space] <=> D-Ribose [periplasm]

71. Shikimate transport via diffusion (extracellular to periplasm)
   Shikimate [extracellular space] <=> Shikimate [periplasm]

72. Sulfite transport via diffusion (extracellular to periplasm)
   Sulfite [extracellular space] <=> Sulfite [periplasm]
   Genes: WP_074271495.1

73. Sulfate transport via diffusion (extracellular to periplasm)
   Sulfate [extracellular space] <=> Sulfate [periplasm]
   Genes: WP_074271495.1

74. Sulfoaceate transport via diffusion (extracellular to periplasm)
   Sulfoacetate [extracellular space] <=> Sulfoacetate [periplasm]
   Genes: WP_074271495.1

75. D-tartrate transport via diffusion (extracellular to periplasm)
   D-tartrate [extracellular space] <=> D-tartrate [periplasm]

76. Tartrate transport via diffusion (extracellular to periplasm)
   L-tartrate [extracellular space] <=> L-tartrate [periplasm]

77. Taurine transport via diffusion (extracellular to periplasm)
   Taurine [extracellular space] <=> Taurine [periplasm]
   Genes: WP_074271495.1

78. Thiosulfate transport via diffusion (extracellular to periplasm)
   Thiosulfate [extracellular space] <=> Thiosulfate [periplasm]
   Genes: WP_074271495.1

79. L-valine transport via diffusion (extracellular to periplasm)
   L-Valine [extracellular space] <=> L-Valine [periplasm]
   Genes: WP_074271495.1

80. Zinc (Zn+2) transport via diffusion (extracellular to periplasm)
   Zinc [extracellular space] <=> Zinc [periplasm]
   Genes: WP_074271495.1

Genes: WP_074281491.1, WP_074271495.1